Organism: Prasinoderma coloniale
Source: MapMan bin assignment (PLAZA 5.0)

Genes assigned to this bin (1):
- PRCOL_00006551

MapMan bin: Vesicle trafficking > post-Golgi trafficking > vesicle tethering > RAB5-RAB7-dependent pathway > RAB5 nucleotide exchange factor (VPS9)
Identifier: 22.3.4.5.2
Parent bin: Vesicle trafficking > post-Golgi trafficking > vesicle tethering > RAB5-RAB7-dependent pathway
